MapMan bin: Multi-process regulation > Programmed Cell Death (PCD) system > PCD regulatory factor (PDCD5)
Species: Gossypium hirsutum
Database: MapMan bin assignment (PLAZA 5.0)
Identifier: 27.2.8
Parent bin: Multi-process regulation > Programmed Cell Death (PCD) system

Genes assigned to this bin (3):
- Gohir.A08G088100
- Gohir.A10G038300
- Gohir.D10G039300
